A pathway in Danio rerio.

Interactions (the order is not curated; it follows the arrows of the diagram):
1. hsa-miR-124a -| ptbp1b
2. hsa-miR-124a -| ctdsp1 (inhibited by ptbp1b)
3. hsa-miR-124a -| six4b
4. ctdsp1 -| Neuronal differentiation
5. six4b -> Cell cycle progression
6. six4b -| STRADB
7. STRADB -> stk11
8. stk11 -> prkaa1
9. prkaa1 -> Cell polarity and differentiation

Genes and proteins (7): hsa-miR-124a, six4b, stradb, stk11, prkaa1, ptbp1b, ctdsp1

Pathway name: mir-124 predicted interactions with cell cycle and differentiation
Organism: Danio rerio. WikiPathways WP3595.
This pathway was inferred from Homo sapiens pathway WP3595.gpml (WP3595_r89883) with a 100.0% conversion rate.
Classified as: regulatory pathway

Schematic of predicted interactions of miR-124 with cell cycle and cell differentiation machinery.

A genomewide miRNA mimic toxicity screen indicates common and selective vulnerabilities of epithelial ovarian cancer cells. miR-124 is selectively toxic, mainly by inducing terminal cell differentiation via its target SIX4.

References:
- Shields BB et al. (2015) A genome-scale screen reveals context-dependent ovarian cancer sensitivity to miRNA overexpression. Mol Syst Biol. PMID 26655797